Prephenate biosynthesis in Moraxella pluranimalium

Class: Metabolic intermediate biosynthesis. Proteins placed by automatic annotation (unreviewed entries).

Sub-pathway: prephenate from chorismate
Step 1 of 1: chorismate mutase (EC 5.4.99.5); prephenate dehydratase (EC 4.2.1.51). Genes: B0680_03085 (A0A1T0CSF9)
  chorismate = prephenate [RHEA:13897]
  prephenate + H(+) = 3-phenylpyruvate + CO2 + H2O [RHEA:21648]
